EMBL GEMs Candidimonas bauzanensis CGMCC 1 10190: Lipopolysaccharide Biosynthesis / Recycling
Organism: Candidimonas bauzanensis CGMCC 1 10190
35 reactions and 29 genes.
The model file names no subsystems; reactions are grouped by the subsystem or pathway that their identifiers have in BiGG, VMH, KEGG or MetaCyc, so a group may be only a fragment of its pathway.

reaction | equation | compartment | EC | gene rule | PMID
KDOPS: 3-deoxy -D-manno-octulosonic -acid 8-phosphate synthase | D-Arabinose 5-phosphate + H2O + Phosphoenolpyruvate → 3-Deoxy-D-manno-octulosonate 8-phosphate + Phosphate | cytosol | 2.5.1.55 | WP_073103003.1 | -
KDOPP: 3-deoxy-manno-octulosonate-8-phosphatase | H2O + 3-Deoxy-D-manno-octulosonate 8-phosphate → 3-Deoxy-D-manno-2-octulosonate + Phosphate | cytosol | 3.1.3.45 | WP_073102121.1 | -
KDOCT2: 3-deoxy-manno-octulosonate cytidylyltransferase | CTP + 3-Deoxy-D-manno-2-octulosonate → CMP-3-deoxy-D-manno-octulosonate + Diphosphate | cytosol | 2.7.7.38 | WP_073104060.1 | -
MOAT: 3-deoxy-D-manno-octulosonic acid transferase | CMP-3-deoxy-D-manno-octulosonate + 2,3,2'3'-Tetrakis(beta-hydroxymyristoyl)-D-glucosaminyl-1,6-beta-D-glucosamine 1,4'-bisphosphate → CMP + H+ + KDO-lipid IV(A) | cytosol | 2.4.99.12 | WP_073102410.1 | -
MOAT2: 3-deoxy-D-manno-octulosonic acid transferase | CMP-3-deoxy-D-manno-octulosonate + KDO-lipid IV(A) → CMP + H+ + KDO(2)-lipid IV(A) | cytosol | 2.4.99.13 | WP_073102410.1 | -
EDTXS1: Endotoxin Synthesis (lauroyl transferase) | Dodecanoyl-ACP (n-C12:0ACP) + KDO(2)-lipid IV(A) → Acyl carrier protein + KDO(2)-lipid IV(A) with laurate | cytosol | 2.3.1.241 | WP_073104798.1 | -
UAGAAT: UDP-N-acetylglucosamine acyltransferase | (R)-3-Hydroxytetradecanoyl-[acyl-carrier protein] + UDP-N-acetyl-D-glucosamine ⇌ Acyl carrier protein + UDP-3-O-(3-hydroxytetradecanoyl)-N-acetylglucosamine | cytosol | 2.3.1.129 | WP_073103362.1 or (WP_013742768.1 and WP_073103362.1) | -
UHGADA: UDP-3-O-acetylglucosamine deacetylase | H2O + UDP-3-O-(3-hydroxytetradecanoyl)-N-acetylglucosamine → Acetate + UDP-3-O-(3-hydroxytetradecanoyl)-D-glucosamine | cytosol | 3.5.1.108 | WP_073110144.1 | -
U23GAAT: UDP-3-O-(3-hydroxymyristoyl)glucosamine acyltransferase | (R)-3-Hydroxytetradecanoyl-[acyl-carrier protein] + UDP-3-O-(3-hydroxytetradecanoyl)-D-glucosamine → Acyl carrier protein + H+ + UDP-2,3-bis(3-hydroxytetradecanoyl)glucosamine | cytosol | 2.3.1.191 | WP_073103364.1 | -
LPADSS: Lipid A disaccaride synthase | 2,3-Bis(3-hydroxytetradecanoyl)-beta-D-glucosaminyl 1-phosphate + UDP-2,3-bis(3-hydroxytetradecanoyl)glucosamine → H+ + Lipid A Disaccharide + UDP | cytosol | 2.4.1.182 | WP_073103361.1 | -
TDSK: Tetraacyldisaccharide 4'kinase | ATP + Lipid A Disaccharide → ADP + H+ + 2,3,2'3'-Tetrakis(beta-hydroxymyristoyl)-D-glucosaminyl-1,6-beta-D-glucosamine 1,4'-bisphosphate | cytosol | 2.7.1.130 | WP_073104063.1 | -
USHD: UDP-sugar hydrolase | H2O + UDP-2,3-bis(3-hydroxytetradecanoyl)glucosamine → 2 H+ + 2,3-Bis(3-hydroxytetradecanoyl)-beta-D-glucosaminyl 1-phosphate + UMP | cytosol | 3.6.1.54 | WP_073107256.1 or WP_084136235.1 | -
EDTXS2: Endotoxin Synthesis (myristoyl transferase) | KDO(2)-lipid IV(A) with laurate + Myristoyl-ACP (n-C14:0ACP) → Acyl carrier protein + KDO(2)-lipid (A) | cytosol | 2.3.1.243 | - | -
HEPT1: Heptosyltransferase I (LPS core synthesis) | ADP-L-glycero-D-manno-heptose + KDO(2)-lipid (A) → ADP + H+ + Heptosyl-kdo2-lipidA | cytosol | 2.4 | WP_073102409.1 | -
HEPT2: Heptosyltransferase II (LPS core synthesis) | ADP-L-glycero-D-manno-heptose + Heptosyl-kdo2-lipidA → ADP + H+ + Heptosyl-heptosyl-kdo2-lipidA | cytosol | 2 | WP_073102369.1 | -
GLCTR4: Glucosyltransferase (LPS core synthesis) (glucosyl-(1->4Hep1)-heptosyl-(1->3)-heptosyl-(1->5)-kdo2-lipidA) | Heptosyl-heptosyl-kdo2-lipidA + UDPglucose → H+ + UDP + Glucosyl-heptosyl-heptosyl-kdo2-lipidA | cytosol | - | WP_073108500.1 | -
HEPT5: Heptosyltransferase (LPS core synthesis) (heptosyl-(1->3Hep2)-glucosyl-(1->4Hep1)-heptosyl-(1->3)-heptosyl-(1->5)-kdo2-lipidA) | ADP-L-glycero-D-manno-heptose + Glucosyl-heptosyl-heptosyl-kdo2-lipidA → ADP + H+ + Heptosyl-glucosyl-heptosyl-heptosyl-kdo2-lipidA | cytosol | - | - | -
GM1LIPAabcpp: Geobacter metallireucens modelified lipid A transport via ABC system (periplasm) | ATP [cytosol] + H2O [cytosol] + Heptosyl-glucosyl-heptosyl-heptosyl-kdo2-lipidA [cytosol] → ADP [cytosol] + H+ [cytosol] + Phosphate [cytosol] + Heptosyl-glucosyl-heptosyl-heptosyl-kdo2-lipidA [periplasm] | several | - | WP_073104334.1 | -
LA4NTGM1pp: 4-amino-4-deoxy-L-arabinotransferase (LPS lipid A modification, periplasmic face of membrane)) | Undecaprenyl phosphate-4-amino-4-deoxy-L-arabinose + Heptosyl-glucosyl-heptosyl-heptosyl-kdo2-lipidA → Undecaprenyl phosphate + 4-Amino-4-deoxy-L-arabinose modified core oligosaccharide lipid A (G. metallireducens, variant 1) | periplasm | - | WP_073103274.1 | -
GM1LIPAabctex: G. metallireducens core lipid A transport via ABC system (periplasm to extracellular) | ATP [cytosol] + H2O [cytosol] + 4-Amino-4-deoxy-L-arabinose modified core oligosaccharide lipid A (G. metallireducens, variant 1) [periplasm] → ADP [cytosol] + H+ [cytosol] + Phosphate [cytosol] + 4-Amino-4-deoxy-L-arabinose modified core oligosaccharide lipid A (G. metallireducens, variant 1) [extracellular space] | several | - | - | -
UDCPPtppi: Undecaprenyl phosphate transport (cytoplasm to periplasm) | Undecaprenyl phosphate [periplasm] → Undecaprenyl phosphate [cytosol] | several | - | - | -
LIPAabcpp: Lipid A transport via ABC system (periplasm) | ATP [cytosol] + H2O [cytosol] + KDO(2)-lipid (A) [cytosol] → ADP [cytosol] + H+ [cytosol] + Phosphate [cytosol] + KDO(2)-lipid (A) [periplasm] | several | - | WP_073104334.1 or WP_073108513.1 | -
LIPAtex: Lipid A transport via vector (periplasm to extracellular) | KDO(2)-lipid (A) [periplasm] → KDO(2)-lipid (A) [extracellular space] | several | - | - | -
EDTXS3: Endotoxin Synthesis (palmitoleoyl ACP) | Cis-hexadec-9-enoyl-[acyl-carrier protein] (n-C16:1) + KDO(2)-lipid IV(A) → Acyl carrier protein + KDO(2)-lipid IV(A) with palmitoleoyl | cytosol | - | WP_073102439.1 or WP_073104798.1 | -
EDTXS4: Endotoxin Synthesis (myristoyl transferase) | KDO(2)-lipid IV(A) with palmitoleoyl + Myristoyl-ACP (n-C14:0ACP) → Acyl carrier protein + Cold adapted KDO(2)-lipid (A) | cytosol | - | - | -
LIPACabcpp: Lipid (cold) A transport via ABC system (periplasm) | ATP [cytosol] + H2O [cytosol] + Cold adapted KDO(2)-lipid (A) [cytosol] → ADP [cytosol] + H+ [cytosol] + Phosphate [cytosol] + Cold adapted KDO(2)-lipid (A) [periplasm] | several | - | WP_073108513.1 | -
CLIPAtex: Cold lipid A transport via vector (periplasm to extracellular) | Cold adapted KDO(2)-lipid (A) [periplasm] → Cold adapted KDO(2)-lipid (A) [extracellular space] | several | - | - | -
S7PI: Sedoheptulose 7-phosphate isomerase | Sedoheptulose 7-phosphate → D-Glycero-D-manno-heptose 7-phosphate | cytosol | 5.3.1.28 | WP_073102211.1 or WP_073107538.1 or WP_073108804.1 | -
GMHEPK: D-glycero-D-manno-heptose 7-phosphate kinase | ATP + D-Glycero-D-manno-heptose 7-phosphate → ADP + D-Glycero-D-manno-heptose 1,7-bisphosphate + H+ | cytosol | - | WP_073101448.1 or WP_073102106.1 | -
GMHEPPA: D-glycero-D-manno-heptose 1,7-bisphosphate phosphatase | D-Glycero-D-manno-heptose 1,7-bisphosphate + H2O → D-Glycero-D-manno-heptose 1-phosphate + Phosphate | cytosol | - | WP_073102368.1 | -
GMHEPAT: D-glycero-D-manno-hepose 1-phosphate adenyltransferase | ATP + D-Glycero-D-manno-heptose 1-phosphate + H+ → ADP-D-glycero-D-manno-heptose + Diphosphate | cytosol | 2.7.7.70 | WP_073101448.1 or WP_073102106.1 | -
AGMHE: ADP-D-glycero-D-manno-heptose epimerase | ADP-D-glycero-D-manno-heptose → ADP-L-glycero-D-manno-heptose | cytosol | 5.1.3.20 | WP_073101447.1 | -
UDPGDC: UDP-glucuronate C-4'' decarboxylase | NAD+ + UDP-D-glucuronate → CO2 + NADH + UDP-4-keto-pyranose | cytosol | 1.1.1.305 | - | -
UDPKAAT: UDP-4''-ketopentose:UDP-4-amino-4-deoxy-L-arabinose aminotransferase | L-Glutamate + UDP-4-keto-pyranose ⇌ 2-Oxoglutarate + Uridine 5''-diphospho-{beta}-4-deoxy-4-amino-L-arabinose | cytosol | 2.6.1.87 | WP_073103602.1 or WP_073105780.1 | -
ULA4Ntppi: Transport (cytoplasm to periplasm) | Undecaprenyl phosphate-4-amino-4-deoxy-L-arabinose [cytosol] → Undecaprenyl phosphate-4-amino-4-deoxy-L-arabinose [periplasm] | several | - | - | -